Lipid IV(A) biosynthesis in Candidatus [Bacteroides] periocalifornicus

Class: Glycolipid biosynthesis. Proteins placed by automatic annotation (unreviewed entries).

Sub-pathway: lipid IV(A) from (3R)-3-hydroxytetradecanoyl-[acyl-carrier-protein] and UDP-N-acetyl-alpha-D-glucosamine
Step 2 of 6: UDP-3-O-acyl-N-acetylglucosamine deacetylase (EC 3.5.1.108); 3-hydroxyacyl-[acyl-carrier-protein] dehydratase (EC 4.2.1.59). Genes: fabZ (AL399_03020, A0A0Q4AYT8)
  a UDP-3-O-[(3R)-3-hydroxyacyl]-N-acetyl-alpha-D-glucosamine + H2O = a UDP-3-O-[(3R)-3-hydroxyacyl]-alpha-D-glucosamine + acetate [RHEA:67816]
  a (3R)-hydroxyacyl-[ACP] = a (2E)-enoyl-[ACP] + H2O [RHEA:13097]

Not placed at a step:
Other members. Genes: AL399_01995 (A0A0Q4B272)
